Organism: Thalassovita gelatinovora NEB572, genome GCF_012295595.1 (Alphaproteobacteria); 10 of 12 orthologous groups of one pathway present.

- CpaA, Flp/Tad pilus assembly peptidase CpaA/TadV (COG4960): HFZ77_RS01245 (WP_058261605.1, 171 aa), HFZ77_RS07460 (WP_233487433.1, 174 aa)
- CpaB, Flp/Tad pilus assembly protein CpaB/RcpC (COG3745): HFZ77_RS01240 (WP_074647078.1, 273 aa), HFZ77_RS07415 (WP_058261912.1, 288 aa)
- CpaC, Flp/Tad pilus assembly secretin CpaC/RcpA (COG4964): HFZ77_RS07420 (WP_175473941.1, 471 aa)
- CpaE, Flp/Tad pilus assembly ATPase CpaE/TadZ, contains N-terminal REC/TadZ_N domain (COG4963): HFZ77_RS01235 (WP_058261603.1, 426 aa), HFZ77_RS07430 (WP_058261915.1, 425 aa)
- CpaF, Flp/Tad pilus assembly ATPase CpaF/TadA (COG4962): HFZ77_RS01270 (WP_058261609.1, 497 aa), HFZ77_RS07435 (WP_058261916.1, 483 aa)
- Flp, Flp/Tad pilus pilin protein Flp (COG3847): HFZ77_RS01250 (WP_074647080.1, 53 aa)
- TadB, Flp/Tad pilus assembly platform protein TadB (COG4965): HFZ77_RS01265 (WP_058261608.1, 332 aa), HFZ77_RS07440 (WP_058261917.1, 322 aa)
- TadC, Flp/Tad pilus assembly platform protein TadC (COG2064): HFZ77_RS01260 (WP_058261607.1, 321 aa), HFZ77_RS07445 (WP_058261918.1, 318 aa)
- TadD, Flp/Tad pilus assembly pilotin TadD, contains TPR repeats (COG5010): HFZ77_RS07450 (WP_058261919.1, 186 aa), HFZ77_RS07455 (WP_058261920.1, 282 aa)
- TadE, Flp/Tad pilus assembly protein TadE/TadG (TadG includes C-terminal von Willebrand factor A (vWFA) domain) (COG4961): HFZ77_RS01230 (WP_058261602.1, 145 aa), HFZ77_RS06325 (WP_058262665.1, 566 aa), HFZ77_RS06330 (WP_058262666.1, 177 aa), HFZ77_RS06335 (WP_058262667.1, 184 aa)
Not found in this genome: RcpB (COG6008), TadF (COG6007)

Pathway or system: Flp/Tad pili.
